Phytohormone action > signalling peptides > CRP (cysteine-rich-peptide) category > GASA/GAST-peptide activity
Arabidopsis thaliana, MapMan bin assignment (MapMan store resource 532)

Identifier: 11.10.2.1
Parent bin: Phytohormone action > signalling peptides > CRP (cysteine-rich-peptide) category
Child terms with annotated genes: Phytohormone action > signalling peptides > CRP (cysteine-rich-peptide) category > GASA/GAST-peptide activity > GASA-precursor polypeptide (15)

Phytohormone action > signalling peptides > CRP (cysteine-rich-peptide) category > GASA/GAST-peptide activity > GASA-precursor polypeptide (15):
- AT1G10588 (Gibberellin-regulated family protein)
- AT1G22690 (Gibberellin-regulated family protein)
- AT2G14900 (Gibberellin-regulated family protein)
- AT2G18420 (Gibberellin-regulated family protein)
- AT2G30810 (Gibberellin-regulated family protein)
- AT2G39540 (Gibberellin-regulated family protein)
- AT3G10185 (Gibberellin-regulated family protein)
- AT5G14920 (Gibberellin-regulated family protein)
- AT5G59845 (Gibberellin-regulated family protein)
- GASA1 (GAST1 protein homolog 1)
- GASA2 (GAST1 protein homolog 2)
- GASA3 (GAST1 protein homolog 3)
- GASA4 (GAST1 protein homolog 4)
- GASA5 (GAST1 protein homolog 5)
- GASA6 (Gibberellin-regulated family protein)
